2-deoxy-D-ribose 1-phosphate degradation in Lacrimispora algidixylanolytica

Class: Carbohydrate degradation. Proteins placed by automatic annotation (unreviewed entries).

Sub-pathway: D-glyceraldehyde 3-phosphate and acetaldehyde from 2-deoxy-alpha-D-ribose 1-phosphate
Step 2 of 2: deoxyribose-phosphate aldolase (EC 4.1.2.4). Genes: deoC (BET01_09980, A0A419STG1), deoC (BET01_07000, A0A419SYL7)
  2-deoxy-D-ribose 5-phosphate = D-glyceraldehyde 3-phosphate + acetaldehyde [RHEA:12821]
